L-valine biosynthesis in Xenorhabdus eapokensis

Class: Amino-acid biosynthesis. Proteins placed by automatic annotation (unreviewed entries).

Sub-pathway: L-valine from pyruvate
Step 1 of 4: acetolactate synthase (EC 2.2.1.6). Genes: ilvH_2 (Xedl_01296, A0A1Q5TS84), Xedl_01295 (A0A1Q5TSA7), Xedl_01042 (A0A1Q5TWS4)
  2 pyruvate + H(+) = (2S)-2-acetolactate + CO2 [RHEA:25249]
Step 2 of 4: ketol-acid reductoisomerase (NADP(+)) (EC 1.1.1.86); ketol-acid reductoisomerase [NAD(P)(+)] (EC 1.1.1.383). Genes: ilvC (Xedl_01036, A0A1Q5TWP6)
  (2R)-2,3-dihydroxy-3-methylbutanoate + NADP(+) = (2S)-2-acetolactate + NADPH + H(+) [RHEA:22068]
  (2R,3R)-2,3-dihydroxy-3-methylpentanoate + NADP(+) = (S)-2-ethyl-2-hydroxy-3-oxobutanoate + NADPH + H(+) [RHEA:13493]
Step 3 of 4: dihydroxy-acid dehydratase (EC 4.2.1.9). Genes: ilvD (Xedl_01039, A0A1Q5TWP9)
  (2R)-2,3-dihydroxy-3-methylbutanoate = 3-methyl-2-oxobutanoate + H2O [RHEA:24809]
  (2R,3R)-2,3-dihydroxy-3-methylpentanoate = (S)-3-methyl-2-oxopentanoate + H2O [RHEA:27694]
Step 4 of 4: branched-chain-amino-acid transaminase (EC 2.6.1.42). Genes: ilvE (Xedl_01040, A0A1Q5TWV4)
  L-leucine + 2-oxoglutarate = 4-methyl-2-oxopentanoate + L-glutamate [RHEA:18321]
  L-valine + 2-oxoglutarate = 3-methyl-2-oxobutanoate + L-glutamate [RHEA:24813]
  L-isoleucine + 2-oxoglutarate = (S)-3-methyl-2-oxopentanoate + L-glutamate [RHEA:24801]
